# Carbohydrate metabolism > starch metabolism > degradation > dephosphorylation > alpha-amylase-binding scaffold protein (LSF1)

Organism: Chara braunii
Source: MapMan bin assignment (PLAZA 5.0)

Genes assigned to this bin (1):
- CBR_g34939

Identifier: 3.2.3.2.3
Parent bin: Carbohydrate metabolism > starch metabolism > degradation > dephosphorylation
